AGORA2 Collinsella massiliensis An5: Galactose metabolism
Organism: Collinsella massiliensis An5
7 reactions and 9 genes.

1. galactose-6-phosphate isomerase, EC 5.3.1.26
   6-Phospho-D-galactose <-> D-Tagatose 6-phosphate  (cytosol)
   Genes: B5G02_RS07380

2. UTP-Glucose-1-Phosphate Uridylyltransferase, EC 2.7.7.9
   D-Glucose 1-phosphate + proton + UTP <-> Diphosphate + UDPglucose  (cytosol)

3. UDPglucose 4-Epimerase, EC 5.1.3.2
   UDPglucose <-> UDP-D-galactose(2-)  (cytosol)
   Genes: B5G02_RS09265

4. Galactose-1-Phosphate Uridylyltransferase, EC 2.7.7.10, 2.7.7.64
   D-galactopyranose 1-phosphate + proton + UTP <-> Diphosphate + UDP-D-galactose(2-)  (cytosol)
   Genes: B5G02_RS00520

5. b-galactosidase, EC 3.2.1.23
   Water + Lactose -> D-Galactose + D-glucose  (cytosol)
   Genes: B5G02_RS00730 or B5G02_RS00710 or B5G02_RS04375 or B5G02_RS00505

6. Galactokinase, EC 2.7.1.6
   ATP + D-Galactose -> ADP + D-galactopyranose 1-phosphate + proton  (cytosol)
   Genes: B5G02_RS00515

7. Tagatose-bisphosphate aldolase, EC 4.1.2.40
   D-Tagatose 1,6-biphosphate <-> Dihydroxyacetone phosphate + Glyceraldehyde 3-phosphate  (cytosol)
   Genes: B5G02_RS00445